Hedgehog 'on' state

Organism: Drosophila melanogaster
Source: Reactome R-DME-5632684

Inferred computationally, by protein orthology, from the curated human pathway; names of forms and residue numbers follow that pathway's proteins.

References, PMID: 23719536, 20395968, 21801010, 21502959

Part of: Signaling by Hedgehog
Child pathways:
- Activation of SMO
- Ligand-receptor interactions

Steps, following the curated links (steps without a link are placed after those that make their inputs):

Step 1. ULK3:SUFU dissociates
Reaction: ULK3:SUFU → Aduk + Su(fu)
Takes place in: ciliary tip
Where:
  ULK3:SUFU = complex of Aduk, Su(fu)
References, PMID: 23719536, 19878745, 19305393, 20643644, 22391301
Leads to: step 2

Step 2. ULK3 phosphorylates GLI
Reaction: ci(1-1106) [ciliary tip] + ATP [cilium] → phospho-ci(1-1586) {phosphorylated residue} [ciliary tip] + ADP [cilium]
Catalysed by: Aduk [ciliary tip], protein serine/threonine kinase activity (EC 2.7.11.-)
References, PMID: 12138125, 19878745, 18455992, 18827223, 20643644, 12050670, 22391301
Leads to: step 3

Step 3. GLI translocates to the nucleus
Reaction: phospho-ci(1-1586) {phosphorylated residue} [ciliary tip] → phospho-ci(1-1106) {phosphorylated residue} [nucleoplasm]
References, PMID: 23719536, 20360384, 16611981, 19996169, 20154143, 20956384

Step 4. GLI proteins bind SUFU
Reaction: ci(1-1106) + Su(fu) → GLI:SUFU
Takes place in: cytosol
Where:
  GLI:SUFU = complex of ci(1-1106), Su(fu)
References, PMID: 12068298, 10433824, 19622347, 20360384, 11960000, 16155214, 24854174, 12426310, 9601642, 19533801, 14611647, 20956384, 19684112, 10564661, 16459298, 19371734, 16061793

Step 5. phosphorylated GLI proteins bind SPOP:CUL3:RBX1
Reaction: phospho-ci(1-1586) {2 x phosphorylated residue} + SPOP:CUL3:RBX1 → 2p-GLI:SPOP:CUL3:RBX1
Takes place in: nucleoplasm
Activated by: DZIP1
Where:
  SPOP:CUL3:RBX1 = complex of SPOP dimer, 2 CUL3, 2 RBX1 (Roc1a)
  SPOP dimer = any of SPOP dimer, SPOP:SPOPL
  SPOP:SPOPL = complex of Homologues of SPOP, rdx(1-392)
  Homologues of SPOP = any of rdx(1-374), SPOP (CG7058), SPOP (CG11275)
  2p-GLI:SPOP:CUL3:RBX1 = complex of phospho-ci(1-1586) {2 x phosphorylated residue}, SPOP:CUL3:RBX1
References, PMID: 20360384, 9874371, 14528312, 21878643, 19955409, 16651542, 20154143, 23955340, 20956384, 19684112, 19852954, 19818708, 16740475, 24072710, 15115751, 20487519, 20014402, 15198976
Leads to: step 6

Step 6. SPOP:CUL3:RBX1 ubiquitinates GLI2,3
Reaction: 2p-GLI:SPOP:CUL3:RBX1 + Ubiquitin → ub-2p-GLI2,3:SPOP:CUL3:RBX1
Takes place in: nucleoplasm
Catalysed by: 2p-GLI:SPOP:CUL3:RBX1, ubiquitin protein ligase activity (active unit: RBX1 (Roc1a)) (EC 2.3.2.-)
Where:
  Ubiquitin = any of RpL40(1-76), Ubi-p5E(1-76), UBI-P63E 1, UBI-P63E 2, UBI-P63E 3, UBI-P63E 11 (RpS27A), RpS27A(77-152)
  ub-2p-GLI2,3:SPOP:CUL3:RBX1 = complex of phospho-ci(1-1586) {2 x phosphorylated residue, ubiquitinylated lysine}, SPOP:CUL3:RBX1
References, PMID: 19684112, 20360384, 9874371, 16740475, 16651542, 19955409, 20154143, 20956384
Leads to: step 7

Step 7. GLI2,3 are degraded by the proteasome
Reaction: ub-2p-GLI2,3:SPOP:CUL3:RBX1 → Ubiquitin + SPOP:CUL3:RBX1
Takes place in: nucleoplasm
Catalysed by: 26S proteasome, endopeptidase activity
Where:
  26S proteasome = complex of 20S core particle, 19S regulatory particle
  20S core particle = complex of 2 20S CP outer ring, 2 20S CP inner ring
  20S CP outer ring = complex of Prosalpha7, Prosalpha6, Prosalpha5, Prosalpha2, Prosalpha3, Prosalpha1, Homologues of PSMA7
  Homologues of PSMA7 = any of Prosalpha4, Prosalpha4T1, Prosalpha4T2
  20S CP inner ring = complex of Prosbeta1(35-239), Prosbeta3, Ghost homologue of PSMB1, Prosbeta4, Prosbeta5(60-263), Prosbeta2(44-277), Prosbeta7(46-264)
  19S regulatory particle = complex of 19S RP base, 19S RP lid
  19S RP base = complex of Rpn2, PSMC2:PSMC1:PSMD2, PSMC4:PSMC5, Rpn13, PSMC3:PSMC6
  PSMC2:PSMC1:PSMD2 = complex of Rpn1, PSMC2:PSMC1
  PSMC2:PSMC1 = complex of PSMC1 (Rpt2), Rpt1
  PSMC4:PSMC5 = complex of Rpt3, PSMC5 (Rpt6)
  PSMC3:PSMC6 = complex of Rpt4, Rpt5
  19S RP lid = complex of 19S RP lid particle 2, Rpn12
  19S RP lid particle 2 = complex of 19S RP Lid Module 1, 19S RP lid particle 3
  19S RP Lid Module 1 = complex of Rpn6, PSMD7:PSMD12:PSMD13:PSMD14
  PSMD7:PSMD12:PSMD13:PSMD14 = complex of PSMD14 (Rpn11), Rpn9, Rpn5, Rpn8
  19S RP lid particle 3 = complex of Rpn3, Rpn7, Ghost homologue of SEM1
References, PMID: 19684112, 20360384, 19955409, 20154143, 20956384

Step 8. SMURF1/2 dissociates from ub-PTCH1
Reaction: ub-PTCH1:SMURF [ciliary membrane] → ub-PTCH1 [ciliary membrane] + Smurf(1-748) [cytosol]
Where:
  ub-PTCH1:SMURF = complex of ub-PTCH1, Smurf(1-748)
  ub-PTCH1: with ubiquitinylated lysine
References, PMID: 24925320, 24302888
Leads to: step 9

Step 9. PTCH is internalized
Reaction: ub-PTCH1 [ciliary membrane] → ub-PTCH1 [endocytic vesicle membrane]
References, PMID: 24925320, 10966113, 17641202, 24302888, 16136078, 18497258

Step 10. GLI proteins bind CDC73
Reaction: phospho-ci(1-1106) {2 x phosphorylated residue} + hyx → CDC73:2p-GLI
Takes place in: nucleoplasm
Where:
  CDC73:2p-GLI = complex of phospho-ci(1-1106) {2 x phosphorylated residue}, hyx
References, PMID: 19368795, 22982193

Genes (sub-pathways included) (53): Aduk, CG11275, CG7058, CkIalpha, Cul3, DZIP1, Gprk1, Prosalpha1, Prosalpha2, Prosalpha3, Prosalpha4, Prosalpha4T1, Prosalpha4T2, Prosalpha5, Prosalpha6, Prosalpha7, Prosbeta1, Prosbeta2, Prosbeta3, Prosbeta4, Prosbeta5, Prosbeta7, Roc1a, RpL40, RpS27A, Rpn1, Rpn11, Rpn12, Rpn13, Rpn2, Rpn3, Rpn5, Rpn6, Rpn7, Rpn8, Rpn9, Rpt1, Rpt2, Rpt3, Rpt4, Rpt5, Rpt6, Smurf, Su(fu), Ubi-p5E, Ubi-p63E, ci, fra, hh, hyx, ptc, rdx, smo